Carbohydrate metabolism > nucleotide sugar biosynthesis > UDP-D-glucose 4-epimerase
Triticum dicoccoides, MapMan bin assignment (PLAZA 5.0)

Identifier: 3.13.8
Parent bin: Carbohydrate metabolism > nucleotide sugar biosynthesis

Genes assigned to this bin (6):
- LOC119302550 (UDP-glucose 4-epimerase 3-like)
- LOC119349871 (UDP-glucose 4-epimerase 1-like)
- TRIDC1AG065100
- LOC119311222 (UDP-glucose 4-epimerase 3-like)
- TRIDC5BG031470
- TRIDC5AG029760
